Cornified envelope formation - Pongo pygmaeus (Bornean orangutan)
KEGG pathway ppyg04382
Organism: Pongo pygmaeus (Bornean orangutan) (Eukaryotes > Animals > Mammals > Primates)
The steps and any description are KEGG's general ones. This genome's genes are matched to them by orthology.
Class: Organismal Systems > Development and regeneration

Interactions and regulation (reference wiring, genes placed by orthology)
  Key: -> activation, -| inhibition, => induced expression, =| repressed expression, --- binding, -+- dissociation, ..> indirect effect, -/- lost interaction, ... state change.
  Ultra-long-chain omega-hydroxy fatty acid --- the complex of KRT6C group (KRT6C, KRT86, KRT81, KRT7, KRT79, KRT73, KRT3, KRT76, KRT4, KRT78, KRT80, KRT8, KRT5, KRT6B, KRT84, KRT82, KRT1, KRT75, KRT72, KRT77, KRT2, KRT74, 129006149 [KRT2], 129006525 [KRT2], 129009773 [KRT2], 129010315 [KRT2], 129010497 [KRT2], 129010650 [KRT2], 129010709 [KRT2], 129040086 [KRT2], 129045253 [KRT2]) + DSG1 group (DSG1, DSG2, DSG3, DSG4)

Genes
  SPTLC2 (129012694): (RefSeq) serine palmitoyltransferase 2 [K00654; EC 2.3.1.50]
  SPTLC3 (129021660): (RefSeq) serine palmitoyltransferase 3 [K00654; EC 2.3.1.50]
  SPTLC1 (129044635): (RefSeq) serine palmitoyltransferase 1 isoform X1 [K00654; EC 2.3.1.50]
  UGCG (129043676): (RefSeq) ceramide glucosyltransferase [K00720; EC 2.4.1.80]
  GBA1 (129018061): (RefSeq) lysosomal acid glucosylceramidase isoform X2 [K01201; EC 3.2.1.45]
  FURIN (129014213): (RefSeq) furin [K01349; EC 3.4.21.75]
  CAPN1 (129008054): (RefSeq) calpain-1 catalytic subunit [K01367; EC 3.4.22.52]
  BLMH (129018307): (RefSeq) bleomycin hydrolase [K01372; EC 3.4.22.40]
  PADI6 (129006381): (RefSeq) protein-arginine deiminase type-6 [K01481; EC 3.5.3.15]
  PADI2 (129006421): (RefSeq) protein-arginine deiminase type-2 isoform X1 [K01481; EC 3.5.3.15]
  PADI3 (129041196): (RefSeq) protein-arginine deiminase type-3 [K01481; EC 3.5.3.15]
  PADI1 (129043949): (RefSeq) protein-arginine deiminase type-1 [K01481; EC 3.5.3.15]
  HAL (129009917): (RefSeq) histidine ammonia-lyase [K01745; EC 4.3.1.3]
  PPP2R1B (129008919): (RefSeq) serine/threonine-protein phosphatase 2A 65 kDa regulatory subunit A beta isoform isoform X2 [K03456]
  PPP2R1A (129019445): (RefSeq) serine/threonine-protein phosphatase 2A 65 kDa regulatory subunit A alpha isoform [K03456]
  PPP2R2D (129006103): (RefSeq) serine/threonine-protein phosphatase 2A 55 kDa regulatory subunit B delta isoform isoform X1 [K04354]
  PPP2R2C (129034916): (RefSeq) protein phosphatase 2, regulatory subunit B, gamma isoform X2 [K04354]
  PPP2R2B (129037387): (RefSeq) serine/threonine-protein phosphatase 2A 55 kDa regulatory subunit B beta isoform isoform X1 [K04354]
  PPP2R2A (129042456): (RefSeq) serine/threonine-protein phosphatase 2A 55 kDa regulatory subunit B alpha isoform isoform X1 [K04354]
  PPP2CA (129036892): (RefSeq) serine/threonine-protein phosphatase 2A catalytic subunit alpha isoform [K04382; EC 3.1.3.16]
  PPP2CB (129042223): (RefSeq) serine/threonine-protein phosphatase 2A catalytic subunit beta isoform isoform X1 [K04382; EC 3.1.3.16]
  CASP14 (129019777): (RefSeq) caspase-14 isoform X1 [K04401; EC 3.4.22.-]
  KDSR (129018921): (RefSeq) 3-ketodihydrosphingosine reductase [K04708; EC 1.1.1.102]
  TGM1 (129012866): (RefSeq) protein-glutamine gamma-glutamyltransferase K [K05619; EC 2.3.2.13]
  TGM3 (129021378): (RefSeq) protein-glutamine gamma-glutamyltransferase E [K05620; EC 2.3.2.13]
  TGM5 (129014623): (RefSeq) protein-glutamine gamma-glutamyltransferase 5 isoform X1 [K05622; EC 2.3.2.13]
  ABCA12 (129031917): (RefSeq) glucosylceramide transporter ABCA12 [K05646]
  CLDN25 (129007088): claudin [K06087]
  CLDN10 (129011193): claudin [K06087]
  CLDN6 (129015507): claudin [K06087]
  CLDN9 (129015873): claudin [K06087]
  CLDN7 (129017477): claudin [K06087]
  CLDN14 (129022312): claudin [K06087]
  CLDN8 (129022471): claudin [K06087]
  CLDN17 (129022693): claudin [K06087]
  CLDN5 (129022909): claudin [K06087]
  CLDN2 (129024926): claudin [K06087]
  CLDN11 (129033044): claudin [K06087]
  CLDN18 (129033556): claudin [K06087]
  CLDN1 (129033569): claudin [K06087]
  CLDN16 (129033570): claudin [K06087]
  CLDN22 (129034710): claudin [K06087]
  CLDN24 (129035619): claudin [K06087]
  CLDN20 (129039573): claudin [K06087]
  CLDN3 (129040621): claudin [K06087]
  CLDN12 (129040984): claudin [K06087]
  CLDN15 (129041142): claudin [K06087]
  CLDN19 (129041294): claudin [K06087]
  CLDN4 (129041408): claudin [K06087]
  CLDN23 (129042324): claudin [K06087]
  OCLN (129037579): (RefSeq) occludin isoform X1 [K06088]
  COL4A2 (129011955): collagen type IV alpha [K06237]
  COL4A1 (129011956): collagen type IV alpha [K06237]
  COL4A5 (129024664): collagen type IV alpha [K06237]
  COL4A6 (129025087): collagen type IV alpha [K06237]
  COL4A4 (129032156): collagen type IV alpha [K06237]
  COL4A3 (129032158): collagen type IV alpha [K06237]
  LAMA3 (129018939): laminin, alpha 3/5 [K06240]
  LAMA5 (129021938): laminin, alpha 3/5 [K06240]
  LAMB3 (129029964): laminin, beta 3 [K06244]
  LAMC2 (129009870): laminin, gamma 2 [K06246]
  ITGA6 (129031139): integrin alpha 6 [K06485]
  ITGB4 (129017886): integrin beta 4 [K06525]
  DSG1 (129019062): desmoglein 1 [K07596]
  DSG2 (129019039): desmoglein 2 [K07597]
  DSG3 (129019064): desmoglein 3 [K07598]
  DSG4 (129019063): desmoglein 4 [K07599]
  DSC1 (129019091): desmocollin 1 [K07600]
  COL17A1 (129006362): collagen type XVII alpha [K07603]
  KRT18 (129010282): type I keratin, acidic [K07604]
  129016737: type I keratin, acidic [K07604]
  129016869: type I keratin, acidic [K07604]
  129017144: type I keratin, acidic [K07604]
  129017152: type I keratin, acidic [K07604]
  KRT33A (129017169): type I keratin, acidic [K07604]
  129017178: type I keratin, acidic [K07604]
  KRT27 (129017193): type I keratin, acidic [K07604]
  KRT25 (129017207): type I keratin, acidic [K07604]
  KRT28 (129017212): type I keratin, acidic [K07604]
  KRT36 (129017237): type I keratin, acidic [K07604]
  KRT13 (129017238): type I keratin, acidic [K07604]
  KRT15 (129017239): type I keratin, acidic [K07604]
  KRT9 (129017241): type I keratin, acidic [K07604]
  KRT14 (129017242): type I keratin, acidic [K07604]
  KRT16 (129017244): type I keratin, acidic [K07604]
  KRT17 (129017245): type I keratin, acidic [K07604]
  KRT19 (129017246): type I keratin, acidic [K07604]
  KRT26 (129017352): type I keratin, acidic [K07604]
  KRT40 (129017368): type I keratin, acidic [K07604]
  KRT10 (129017370): type I keratin, acidic [K07604]
  KRT12 (129017372): type I keratin, acidic [K07604]
  KRT20 (129017373): type I keratin, acidic [K07604]
  KRT39 (129017374): type I keratin, acidic [K07604]
  KRT23 (129017375): type I keratin, acidic [K07604]
  KRT31 (129017646): type I keratin, acidic [K07604]
  129017648: type I keratin, acidic [K07604]
  KRT37 (129017649): type I keratin, acidic [K07604]
  129017650: type I keratin, acidic [K07604]
  KRT32 (129017652): type I keratin, acidic [K07604]
  KRT35 (129017653): type I keratin, acidic [K07604]
  129017729: type I keratin, acidic [K07604]
  129025405: type I keratin, acidic [K07604]
  129030651: type I keratin, acidic [K07604]
  129035096: type I keratin, acidic [K07604]
  129006149: type II keratin, basic [K07605]
  129006525: type II keratin, basic [K07605]
  KRT6C (129009747): type II keratin, basic [K07605]
  KRT86 (129009768): type II keratin, basic [K07605]
  KRT81 (129009769): type II keratin, basic [K07605]
  KRT7 (129009771): type II keratin, basic [K07605]
  KRT79 (129009772): type II keratin, basic [K07605]
  129009773: type II keratin, basic [K07605]
  KRT73 (129009777): type II keratin, basic [K07605]
  KRT3 (129009783): type II keratin, basic [K07605]
  KRT76 (129009787): type II keratin, basic [K07605]
  KRT4 (129009788): type II keratin, basic [K07605]
  KRT78 (129009995): type II keratin, basic [K07605]
  KRT80 (129010198): type II keratin, basic [K07605]
  KRT8 (129010281): type II keratin, basic [K07605]
  129010315: type II keratin, basic [K07605]
  KRT5 (129010402): type II keratin, basic [K07605]
  129010497: type II keratin, basic [K07605]
  KRT6B (129010539): type II keratin, basic [K07605]
  KRT84 (129010541): type II keratin, basic [K07605]
  KRT82 (129010542): type II keratin, basic [K07605]
  KRT1 (129010551): type II keratin, basic [K07605]
  KRT75 (129010563): type II keratin, basic [K07605]
  KRT72 (129010564): type II keratin, basic [K07605]
  KRT77 (129010588): type II keratin, basic [K07605]
  KRT2 (129010611): type II keratin, basic [K07605]
  KRT74 (129010615): type II keratin, basic [K07605]
  129010650: type II keratin, basic [K07605]
  129010709: type II keratin, basic [K07605]
  129040086: type II keratin, basic [K07605]
  129045253: type II keratin, basic [K07605]
  ALOX12B (129016926): arachidonate 12-lipoxygenase (R-type) [K08021; EC 1.13.11.-]
  PRSS8 (129015785): (RefSeq) prostasin [K08664; EC 3.4.21.-]
  ST14 (129008344): (RefSeq) suppressor of tumorigenicity 14 protein isoform X1 [K08670; EC 3.4.21.109]
  PCSK6 (129013764): (RefSeq) proprotein convertase subtilisin\/kexin type 6 isoform X2 [K08672; EC 3.4.21.-]
  EPHX2 (129043151): (RefSeq) bifunctional epoxide hydrolase 2 isoform X1 [K08726; EC 3.3.2.10, 3.1.3.76]
  SLC27A1 (129020959): (RefSeq) long-chain fatty acid transport protein 1 isoform X1 [K08745; EC 6.2.1.-]
  SLC27A4 (129043872): (RefSeq) long-chain fatty acid transport protein 4 isoform X1 [K08745; EC 6.2.1.-]
  JUP (129017240): junction plakoglobin [K10056]
  ELOVL1 (129038503): (RefSeq) very long chain fatty acid elongase 1 isoform X1 [K10247; EC 2.3.1.199]
  ELOVL4 (129039239): (RefSeq) very long chain fatty acid elongase 4 [K10249; EC 2.3.1.199]
  DSP (129038508): desmoplakin [K10381]
  DST (129039404): dystonin [K10382]
  EVPL (129017677): envoplakin [K10383]
  FLG (129032188): filaggrin [K10384]
  FLG2 (129040337): filaggrin [K10384]
  LORICRIN (129026268): loricrin [K10385]
  PPL (129015770): periplakin [K10386]
  PLEC (129042173): plectin [K10388]
  PPP2R3C (129012296): (RefSeq) serine/threonine-protein phosphatase 2A regulatory subunit B'' subunit gamma isoform X1 [K11583]
  129024029: serine/threonine-protein phosphatase 2A regulatory subunit B'' subunit beta isoform X2 [K11583]
  PPP2R3A (129032783): (RefSeq) serine/threonine-protein phosphatase 2A regulatory subunit B'' subunit alpha isoform X1 [K11583]
  PPP2R5B (129007141): (RefSeq) serine/threonine-protein phosphatase 2A 56 kDa regulatory subunit beta isoform [K11584]
  PPP2R5C (129012225): (RefSeq) serine/threonine-protein phosphatase 2A 56 kDa regulatory subunit gamma isoform isoform X2 [K11584]
  PPP2R5E (129013302): (RefSeq) serine/threonine-protein phosphatase 2A 56 kDa regulatory subunit epsilon isoform isoform X1 [K11584]
  PPP2R5A (129031888): (RefSeq) serine/threonine-protein phosphatase 2A 56 kDa regulatory subunit alpha isoform isoform X1 [K11584]
  129034158: LOW QUALITY PROTEIN: serine/threonine-protein phosphatase 2A 56 kDa regulatory subunit gamma isoform-like [K11584]
  PPP2R5D (129039546): (RefSeq) serine/threonine-protein phosphatase 2A 56 kDa regulatory subunit delta isoform isoform X1 [K11584]
  PKP2 (129010285): plakophilin 2 [K12642]
  ABHD5 (129032432): (RefSeq) 1-acylglycerol-3-phosphate O-acyltransferase ABHD5 isoform X1 [K13699; EC 2.3.1.51]
  COL7A1 (129033321): collagen type VII alpha [K16628]
  PNPLA1 (129038979): (RefSeq) omega-hydroxyceramide transacylase isoform X1 [K16813; EC 2.3.1.296]
  GBA2 (129044232): (RefSeq) non-lysosomal glucosylceramidase isoform X1 [K17108; EC 3.2.1.45]
  129010498: protein S100-A10 [K17274]
  S100A10 (129032333): protein S100-A10 [K17274]
  CYP4F22 (129020905): ultra-long-chain fatty acid omega-hydroxylase [K17731; EC 1.14.14.177]
  TCHH (129032252): trichohyalin [K18626]
  ALOXE3 (129016927): (RefSeq) hydroperoxide isomerase ALOXE3 isoform X1 [K18684; EC 4.2.1.152, 5.4.4.7]
  129012993: protein S100-A7 [K21126]
  129036823: protein S100-A7 [K21126]
  S100A8 (129017016): protein S100-A8 [K21127]
  S100A9 (129041307): protein S100-A9 [K21128]
  EPHX3 (129021013): (RefSeq) epoxide hydrolase 3 [K22368; EC 3.3.2.10]
  CDSN (129039355): corneodesmosin [K23457]
  S100A2 (129015997): protein S100-A2 [K23759]
  S100A6 (129015575): protein S100-A6 [K23764]
  S100A11 (129032285): protein S100-A11/13 [K23765]
  S100A13 (129035792): protein S100-A11/13 [K23765]
  129041251: protein S100-A11/13 [K23765]
  S100A12 (129011038): protein S100-A12 [K23766]
  S100A16 (129016760): protein S100-A16 [K23768]
  TCHHL1 (129032268): trichohyalin-like protein 1 [K23769]
  SDR9C7 (129010022): short-chain dehydrogenase/reductase family 9C member 7 [K24425; EC 1.1.1.-]
  ASPRV1 (129025835): (RefSeq) retroviral-like aspartic protease 1 [K24552; EC 3.4.23.-]
  CERS3 (129013968): (RefSeq) ceramide synthase 3 [K24622; EC 2.3.1.297, 2.3.1.298]
  IVL (129017472): involucrin [K28330]
  129007278: small proline-rich protein [K28331]
  SPRR4 (129007930): small proline-rich protein [K28331]
  SPRR5 (129011371): small proline-rich protein [K28331]
  129011866: small proline-rich protein [K28331]
  129012734: small proline-rich protein [K28331]
  129013884: small proline-rich protein [K28331]
  129014521: small proline-rich protein [K28331]
  129016690: small proline-rich protein [K28331]
  129021600: small proline-rich protein [K28331]
  SPRR2G (129026790): small proline-rich protein [K28331]
  129027157: small proline-rich protein [K28331]
  SPRR1B (129043953): small proline-rich protein [K28331]
  129012125: late cornified envelope protein [K28332]
  LCE1C (129012422): late cornified envelope protein [K28332]
  LCE7A (129012624): late cornified envelope protein [K28332]
  129012868: late cornified envelope protein [K28332]
  129013034: late cornified envelope protein [K28332]
  LCE5A (129015039): late cornified envelope protein [K28332]
  129015660: late cornified envelope protein [K28332]
  129016187: late cornified envelope protein [K28332]
  129016189: late cornified envelope protein [K28332]
  129016202: late cornified envelope protein [K28332]
  129016826: late cornified envelope protein [K28332]
  129017201: late cornified envelope protein [K28332]
  129037223: late cornified envelope protein [K28332]
  LCE1D (129044005): late cornified envelope protein [K28332]
  129044012: late cornified envelope protein [K28332]
  KAZN (129007184): kazrin [K28344]
  PKP3 (129007171): plakophilin 3 [K28841]
